Glycerophospholipid metabolism - Geotalea daltonii
KEGG pathway geo00564
Organism: Geotalea daltonii (Prokaryotes > Bacteria > Thermodesulfobacteriota > Geotalea)
Genes are placed on KEGG's reference pathway by orthology. The organism may not use every step.
Class: Metabolism > Lipid metabolism

## Phosphatidylethanolamine (PE) biosynthesis, PA => PS => PE (module M00093, complete in this genome)
Step 1: Phosphatidate => CDP-diacylglycerol. CTP + Phosphatidate <=> Diphosphate + CDP-diacylglycerol (R01799, EC 2.7.7.41). Catalysed by phosphatidate cytidylyltransferase: cdsA (Geob_1517).
Step 2: CDP-diacylglycerol => Phosphatidylserine. CDP-diacylglycerol + L-Serine <=> CMP + Phosphatidylserine (R01800, EC 2.7.8.8). Catalysed by CDP-diacylglycerol---serine O-phosphatidyltransferase: pssA-1 (Geob_1505), pssA-2 (Geob_2743).
Step 3: Phosphatidylserine => Phosphatidylethanolamine. Phosphatidylserine <=> Phosphatidylethanolamine + CO2 (R02055, EC 4.1.1.65). Catalysed by phosphatidylserine decarboxylase: Geob_1506.

## Further reactions
  Phosphatidylcholine => Phosphatidate. Phosphatidylcholine + H2O <=> Phosphatidate + Choline (R01310, EC 3.1.4.4). Catalysed by phospholipase D1/2: Geob_0958.
  1,2-Diacyl-sn-glycerol => Phosphatidate. ATP + 1,2-Diacyl-sn-glycerol <=> ADP + Phosphatidate (R02240, EC 2.7.1.107). Catalysed by diacylglycerol kinase (ATP): Geob_3096.
  sn-Glycerol 3-phosphate <=> Glycerone phosphate. sn-Glycerol 3-phosphate + NAD+ <=> Glycerone phosphate + NADH + H+ (R00842, EC 1.1.1.94). Catalysed by glycerol-3-phosphate dehydrogenase (NAD(P)+): gpsA (Geob_0007).
  1-Acyl-sn-glycerol 3-phosphate => Phosphatidate. Phosphatidate + CoA <=> 1-Acyl-sn-glycerol 3-phosphate + Acyl-CoA (R02241, EC 2.3.1.51). Catalysed by 1-acyl-sn-glycerol-3-phosphate acyltransferase: Geob_0405, Geob_3471, Geob_3798.
  sn-Glycerol 3-phosphate <=> Glycerone phosphate. sn-Glycerol 3-phosphate + NADP+ <=> Glycerone phosphate + NADPH + H+ (R00844, EC 1.1.1.94). Catalysed by glycerol-3-phosphate dehydrogenase (NAD(P)+): gpsA.
  sn-Glycerol 3-phosphate <=> Glycerone phosphate. sn-Glycerol 3-phosphate + FAD <=> Glycerone phosphate + FADH2 (R00848, EC 1.1.5.3). Catalysed by glycerol-3-phosphate dehydrogenase subunit C: Geob_3500.
  sn-Glycerol 3-phosphate => 1-Acyl-sn-glycerol 3-phosphate. Acyl phosphate + sn-Glycerol 3-phosphate <=> 1-Acyl-sn-glycerol 3-phosphate + Orthophosphate (R12241, EC 2.3.1.275). Catalysed by acyl phosphate:glycerol-3-phosphate acyltransferase: plsY (Geob_0816).
  Phosphatidylethanolamine => Phosphatidate. Phosphatidylethanolamine + H2O <=> Ethanolamine + Phosphatidate (R02051, EC 3.1.4.4). Catalysed by phospholipase D1/2: Geob_0958.
  2-Acyl-sn-glycero-3-phosphoethanolamine => Phosphatidylethanolamine. Acyl-[acyl-carrier protein] + 2-Acyl-sn-glycero-3-phosphoethanolamine <=> Acyl-carrier protein + Phosphatidylethanolamine (R04864, EC 2.3.1.40). Catalysed by acyl-[acyl-carrier-protein]-phospholipid O-acyltransferase / long-chain-fatty-acid--[acyl-carrier-protein] ligase: Geob_0075.
  CDP-diacylglycerol => Phosphatidate. CDP-diacylglycerol + H2O <=> CMP + Phosphatidate (R01797, EC 3.6.1.26). Catalysed by CDP-diacylglycerol pyrophosphatase: Geob_3178.
  CDP-diacylglycerol => Phosphatidylglycerophosphate. CDP-diacylglycerol + sn-Glycerol 3-phosphate <=> CMP + Phosphatidylglycerophosphate (R01801, EC 2.7.8.5). Catalysed by CDP-diacylglycerol---glycerol-3-phosphate 3-phosphatidyltransferase: pgsA (Geob_2837).
  Phosphatidylglycerophosphate => Phosphatidylglycerol. Phosphatidylglycerophosphate + H2O <=> Phosphatidylglycerol + Orthophosphate (R02029, EC 3.1.3.27). Catalysed by phosphatidylglycerophosphatase A: pgpA (Geob_1112).
  Phosphatidylglycerol => Cardiolipin. 2 Phosphatidylglycerol <=> Cardiolipin + Glycerol (R07390, EC 2.7.8.-). Catalysed by cardiolipin synthase A/B: cls-2 (Geob_1088), cls-1 (Geob_1753).

## Modules complete in this genome
  Phosphatidylethanolamine (PE) biosynthesis, PA => PS => PE (M00093)
